FoF1-type ATP synthase in Candidatus Purcelliella pentastirinorum OLIH

Genome GCF_003391335.1 (Gammaproteobacteria); 8 of 12 orthologous groups present.

- AtpA, FoF1-type ATP synthase, alpha subunit (COG0056; EC 7.1.2.2): C9I82_RS01400 (WP_115956073.1, 512 aa)
  ATP + H2O + 4 H(+)(in) = ADP + phosphate + 5 H(+)(out)
- AtpD, FoF1-type ATP synthase, beta subunit (COG0055; EC 7.1.2.2): C9I82_RS01390 (WP_115956071.1, 465 aa)
  ATP + H2O + 4 H(+)(in) = ADP + phosphate + 5 H(+)(out)
- AtpG, FoF1-type ATP synthase, gamma subunit (COG0224; EC 7.1.2.2): C9I82_RS01395 (WP_115956072.1, 295 aa)
  ATP + H2O + 4 H(+)(in) = ADP + phosphate + 5 H(+)(out)
- AtpH, FoF1-type ATP synthase, delta subunit (COG0712; EC 7.1.2.2): C9I82_RS01405 (WP_162859729.1, 176 aa)
  ATP + H2O + 4 H(+)(in) = ADP + phosphate + 5 H(+)(out)
- AtpC, FoF1-type ATP synthase, epsilon subunit (COG0355; EC 7.1.2.2): C9I82_RS01385 (WP_115956070.1, 93 aa)
  ATP + H2O + 4 H(+)(in) = ADP + phosphate + 5 H(+)(out)
- AtpB, FoF1-type ATP synthase, membrane subunit a (COG0356; EC 7.1.2.2): C9I82_RS01420 (WP_115956249.1, 273 aa)
  ATP + H2O + 4 H(+)(in) = ADP + phosphate + 5 H(+)(out)
- AtpF, FoF1-type ATP synthase, membrane subunit b or b' (COG0711; EC 7.1.2.2): C9I82_RS01410 (WP_115956075.1, 163 aa)
  ATP + H2O + 4 H(+)(in) = ADP + phosphate + 5 H(+)(out)
- AtpE, FoF1-type ATP synthase, membrane subunit c/Archaeal/vacuolar-type H+-ATPase, subunit K (COG0636; EC 7.1.2.2): C9I82_RS01415 (WP_115956076.1, 78 aa)
  ATP + H2O + 4 H(+)(in) = ADP + phosphate + 5 H(+)(out)
Not found in this genome: AtpI (COG3312), AtpZ (COG5336), Atp1 (COG5756), AtpR (COG5757)
